MapMan bin: Protein translocation > nucleus > nucleocytoplasmic transport > nuclear pore complex (NPC) > nuclear basket > nucleoporin (NUP1/NUP136)
Species: Aegilops tauschii
Database: MapMan bin assignment (PLAZA 5.0)
Identifier: 23.5.1.1.5.3
Parent bin: Protein translocation > nucleus > nucleocytoplasmic transport > nuclear pore complex (NPC) > nuclear basket

Genes assigned to this bin (2):
- AET5Gv20992700
- AET5Gv20312200
